Organism: Allostigmatella erecta. Proteins placed by automatic annotation (unreviewed entries).

Sub-pathway: L-ectoine from L-aspartate 4-semialdehyde
Step 3 of 3: ectoine synthase (EC 4.2.1.108). Genes: ectC (SAMN05443639_12670, A0A1I0LGC4)
  (2S)-4-acetamido-2-aminobutanoate = L-ectoine + H2O [RHEA:17281]

Pathway: ectoine biosynthesis (amine and polyamine biosynthesis) in Allostigmatella erecta.
